One subsystem of 16bestgem Ectocarpus crouaniorum 2c MALE, a genome-scale metabolic model of Ectocarpus crouaniorum: 6 reactions and 34 genes.

- 1-phosphatidyl-1D-myo-inositol 3,4,5-trisphosphate + H2O -> a 1-phosphatidyl-1D-myo-inositol 4,5-bisphosphate + phosphate in the cytosol. 1-phosphatidyl-1D-myo-inositol-3,4,5-trisphosphate 3-phosphohydrolase, encoded by (E_crouaniorum_2c_M_contig17_3952_1) or (E_crouaniorum_2c_M_contig15_3258_1 and E_crouaniorum_2c_M_contig15_3260_1) or (E_crouaniorum_2c_M_contig15_3258_1) or (E_crouaniorum_2c_M_contig15_3260_1).
- a 1-phosphatidyl-1D-myo-inositol 4,5-bisphosphate + H2O -> a 1-phosphatidyl-1D-myo-inositol 4-phosphate + phosphate in the cytosol. phosphatidylinositol-4,5-bisphosphate 5-phosphatase, encoded by (E_crouaniorum_2c_M_contig3_8814_1) or (E_crouaniorum_2c_M_contig3_9115_1) or (E_crouaniorum_2c_M_contig6_15440_1) or (E_crouaniorum_2c_M_contig33_10029_1) or (E_crouaniorum_2c_M_contig2_5392_1 and E_crouaniorum_2c_M_contig2_5393_1) or (E_crouaniorum_2c_M_contig5_14349_1) or (E_crouaniorum_2c_M_contig26_7844_1) or (E_crouaniorum_2c_M_contig5_14094_1) or (E_crouaniorum_2c_M_contig46_13291_1) or (E_crouaniorum_2c_M_contig2_5392_1 and E_crouaniorum_2c_M_contig3_8814_1 and E_crouaniorum_2c_M_contig2_5393_1) or (E_crouaniorum_2c_M_contig33_10029_1 and E_crouaniorum_2c_M_contig26_7844_1) or (E_crouaniorum_2c_M_contig18_4110_1) or (E_crouaniorum_2c_M_contig2_5392_1) or (E_crouaniorum_2c_M_contig6_15439_1) or (E_crouaniorum_2c_M_contig2_5429_1) or (E_crouaniorum_2c_M_contig29_8647_1).
- 1-phosphatidyl-1D-myo-inositol 3,4,5-trisphosphate + H2O -> a 1-phosphatidyl-1D-myo-inositol 3,4-bisphosphate + phosphate in the cytosol. phosphatidylinositol-3,4,5-trisphosphate 5-phosphatase, encoded by (E_crouaniorum_2c_M_contig15_3258_1) or (E_crouaniorum_2c_M_contig2_5392_1 and E_crouaniorum_2c_M_contig2_5393_1) or (E_crouaniorum_2c_M_contig2_5392_1) or (E_crouaniorum_2c_M_contig2_5392_1 and E_crouaniorum_2c_M_contig3_8814_1 and E_crouaniorum_2c_M_contig2_5393_1) or (E_crouaniorum_2c_M_contig15_3258_1 and E_crouaniorum_2c_M_contig15_3260_1) or (E_crouaniorum_2c_M_contig5_14349_1) or (E_crouaniorum_2c_M_contig6_15440_1).
- a 1-phosphatidyl-1D-myo-inositol 3,4-bisphosphate + H2O -> a 1-phosphatidyl-1D-myo-inositol 3-phosphate + phosphate in the cytosol. 1-phosphatidyl-1D-myo-inositol-3,4-bisphosphate 4-phosphohydrolase, encoded by E_crouaniorum_2c_M_contig13_2522_1.
- a 1-phosphatidyl-1D-myo-inositol 3-phosphate + H2O -> a 1-phosphatidyl-1D-myo-inositol + phosphate in the cytosol. 1-phosphatidyl-1D-myo-inositol-3-phosphate 3-phosphohydrolase, encoded by (E_crouaniorum_2c_M_contig36_10851_1 and E_crouaniorum_2c_M_contig36_10852_1) or (E_crouaniorum_2c_M_contig25_7699_1) or (E_crouaniorum_2c_M_contig35_10552_1) or (E_crouaniorum_2c_M_contig10_1189_1) or (E_crouaniorum_2c_M_contig12_2003_1) or (E_crouaniorum_2c_M_contig12_2155_1) or (E_crouaniorum_2c_M_contig3_9115_1) or (E_crouaniorum_2c_M_contig35_10589_1) or (E_crouaniorum_2c_M_contig25_7712_1) or (E_crouaniorum_2c_M_contig25_7711_1) or (E_crouaniorum_2c_M_contig40_12255_1) or (E_crouaniorum_2c_M_contig25_7710_1) or (E_crouaniorum_2c_M_contig36_10851_1) or (E_crouaniorum_2c_M_contig11_1830_1) or (E_crouaniorum_2c_M_contig25_7630_1) or (E_crouaniorum_2c_M_contig2_5135_1) or (E_crouaniorum_2c_M_contig5_14349_1) or (E_crouaniorum_2c_M_contig38_11308_1).
- a 1-phosphatidyl-1D-myo-inositol 3,4-bisphosphate + H2O -> a 1-phosphatidyl-1D-myo-inositol 4-phosphate + phosphate in the cytosol. RXN-10947, encoded by (E_crouaniorum_2c_M_contig17_3952_1) or (E_crouaniorum_2c_M_contig15_3258_1 and E_crouaniorum_2c_M_contig15_3260_1) or (E_crouaniorum_2c_M_contig15_3258_1) or (E_crouaniorum_2c_M_contig15_3260_1).

Genes: E_crouaniorum_2c_M_contig13_2522_1, E_crouaniorum_2c_M_contig17_3952_1, E_crouaniorum_2c_M_contig15_3258_1, E_crouaniorum_2c_M_contig15_3260_1, E_crouaniorum_2c_M_contig36_10851_1, E_crouaniorum_2c_M_contig36_10852_1, E_crouaniorum_2c_M_contig25_7699_1, E_crouaniorum_2c_M_contig35_10552_1, E_crouaniorum_2c_M_contig10_1189_1, E_crouaniorum_2c_M_contig12_2003_1, E_crouaniorum_2c_M_contig12_2155_1, E_crouaniorum_2c_M_contig3_9115_1, E_crouaniorum_2c_M_contig35_10589_1, E_crouaniorum_2c_M_contig25_7712_1, E_crouaniorum_2c_M_contig25_7711_1, E_crouaniorum_2c_M_contig40_12255_1, E_crouaniorum_2c_M_contig25_7710_1, E_crouaniorum_2c_M_contig11_1830_1, E_crouaniorum_2c_M_contig25_7630_1, E_crouaniorum_2c_M_contig2_5135_1, E_crouaniorum_2c_M_contig5_14349_1, E_crouaniorum_2c_M_contig38_11308_1, E_crouaniorum_2c_M_contig3_8814_1, E_crouaniorum_2c_M_contig6_15440_1, E_crouaniorum_2c_M_contig33_10029_1, E_crouaniorum_2c_M_contig2_5392_1, E_crouaniorum_2c_M_contig2_5393_1, E_crouaniorum_2c_M_contig26_7844_1, E_crouaniorum_2c_M_contig5_14094_1, E_crouaniorum_2c_M_contig46_13291_1, E_crouaniorum_2c_M_contig18_4110_1, E_crouaniorum_2c_M_contig6_15439_1, E_crouaniorum_2c_M_contig2_5429_1, E_crouaniorum_2c_M_contig29_8647_1

Subsystem: 3-phosphoinositide degradation